DNA damage response > base excision repair (BER) > apurinic/apyrimidinic (AP) endonuclease activities > AP-endonuclease (ARP)
Fragaria vesca, MapMan bin assignment (PLAZA 5.0)

Identifier: 14.5.10.3
Parent bin: DNA damage response > base excision repair (BER) > apurinic/apyrimidinic (AP) endonuclease activities

Genes assigned to this bin (1):
- FvH4_6g24881
